Organism: Avicennia marina
Source: MapMan bin assignment (PLAZA 5.0)

Regulatory protein (1):
MSTRG.6431

MapMan bin: Cell wall organisation > cellulose > cellulose synthase complex (CSC) > CSC assembly
Identifier: 21.1.1.2
Parent bin: Cell wall organisation > cellulose > cellulose synthase complex (CSC)
Child terms with annotated genes: Cell wall organisation > cellulose > cellulose synthase complex (CSC) > CSC assembly > regulatory protein (STELLO) (1)
